Peptidoglycan recycling in Paenacidovorax caeni

Class: Cell wall biogenesis. Proteins placed by automatic annotation (unreviewed entries).

Member: anhydro-N-acetylmuramic acid kinase (EC 2.7.1.170). Genes: anmK (SAMN04489707_102925, A0A1I7JQQ6)
  1,6-anhydro-N-acetyl-beta-muramate + ATP + H2O = N-acetyl-D-muramate 6-phosphate + ADP + H(+) [RHEA:24952]
Member: UDP-N-acetylmuramate L-alanyl-gamma-D-glutamyl-meso-2,6-diaminoheptanedioate ligase (EC 6.3.2.45). Genes: mpl (SAMN04489707_1001220, A0A1I7F770)
  UDP-N-acetyl-alpha-D-muramate + L-alanyl-gamma-D-glutamyl-meso-2,6-diaminopimelate + ATP = UDP-N-acetyl-alpha-D-muramoyl-L-alanyl-gamma-D-glutamyl-meso-2,6-diaminopimelate + ADP + phosphate + H(+) [RHEA:29563]
Other members. Genes: nagZ (SAMN04489707_102218, A0A1I7J424)
